Exchange and demand reactions in Paucisalibacillus globulus DSM 18846
Subsystem of EMBL GEMs Paucisalibacillus globulus DSM 18846, a genome-scale metabolic model of Paucisalibacillus globulus DSM 18846. It holds 172 reactions.

Boundary reactions, extracellular space, both ways: D-Glucose; H2O; 2',3'-Cyclic AMP; 2',3'-Cyclic CMP; 2',3'-Cyclic GMP; 2',3'-Cyclic UMP; H+; 2 Hydroxymethyl phenol; 2-Oxobutanoate; 2-Phosphoglycolate; L-Leucine; 3'-AMP; 3'-cmp; 3'-GMP; 3-Methylbutanoic acid; 3-Oxoadipate; L-alanine-D-glutamate-meso-2,6-diaminoheptanedioate; 3'-UMP; 4-Hydroxybenzoate; L-Alanine; Chloride; L-alanine-D-glutamate-meso-2,6-diaminoheptanedioate-D-alanine; 5-Methylthio-D-ribose; Dextrin; L-Arabinose; L Arabinitol; 4-Aminobutanoate; Acetoacetate; Acetaldehyde; N-Acetyl-D-glucosamine; Acetate; Choline; Phosphate; Riboflavin; R Acetoin; Adenosine; Ammonium; L-Malate; D-Alanyl-D-alanine; L-Cysteine; D-Alanine; L-Glutamine; Glycine; L-Serine; L-Threonine; L-Arginine; Cys-Gly; Maltose; N-Acetyl-D-glucosamine(anhydrous)N-Acetylmuramic acid; D Arabinose; Fe3+; Arbutin; L-Lysine; Ornithine; L-Aspartate; Potassium; L-Proline; Cellobiose; Methanol; Alpha Methyl D glucoside; Beta Methylglucoside; Butyrate (n-C4:0); Calcium; 1,5-Diaminopentane; Catechol; Cellulose (n=6 repeating units); Citrate; Magnesium; Mn2+; Co2+; Zinc; Succinate; Formate; Oxalate; CO2; L-Carnitine; Cytosine; Cu2+; Cu+; O2; L-Glutamate; Cytidine; Deoxyadenosine; DAMP; Decanoate (n-C10:0); DCMP; Deoxycytidine; Deoxyribose; D-Serine; Deoxyuridine; Tetradecanoate (n-C14:0); Ethanolamine; Ethanol; H2; Fe2+; D-Fructose; Fumarate; D-Glucosamine; Reduced glutathione; D-Gluconate; D-Glucuronate; Glycerol 3-phosphate; Glycine betaine; Glycerol; Guanosine; Oxidized glutathione; Hydrogen peroxide; Guanine; Hydrogen sulfide; Protoheme; L-Histidine; 4-Hydroxyphenylacetate; Hydroquinone; Hypoxanthine; Taurine; L-Isoleucine; Myo-Inositol; Lactose; L-Lactate; Maltoheptaose; D-Mannose; Two linked disacharide pentapeptide murein units (uncrosslinked, middle of chain); Two disacharide linked murein units, pentapeptide crosslinked tetrapeptide (A2pm->D-ala) (middle of chain); Two disacharide linked murein units, pentapeptide corsslinked tripeptide (A2pm->A2pm) (middle of chain); Three linked disacharide pentapeptide murein units (uncrosslinked, middle of chain); Three disacharide linked murein units (pentapeptide crosslinked tetrapeptide (A2pm->D-ala) tetrapeptide corsslinked tetrapeptide (A2pm->D-ala)) (middle of chain); Two disacharide linked murein units, tetrapeptide corsslinked tetrapeptide (A2pm->D-ala) (middle of chain); Three disacharide linked murein units (tetrapeptide crosslinked tetrapeptide (A2pm->D-ala) & tetrapeptide corsslinked tetrapeptide (A2pm->D-ala)) (middle of chain); Two linked disacharide pentapeptide and tetrapeptide murein units (uncrosslinked, middle of chain); Two linked disacharide tetrapeptide murein units (uncrosslinked, middle of chain); Two linked disacharide tetrapeptide and tripeptide murein units (uncrosslinked, middle of chain); Two linked disacharide pentapeptide and tripeptide murein units (uncrosslinked, middle of chain); Melibiose; L-Methionine; L Methionine S oxide; D-Mannitol; Molybdate; Undecaprenyl-diphospho-N-acetylmuramoyl-(N-acetylglucosamine)-L-ala-D-glu-meso-2,6-diaminopimeloyl-D-ala-D-ala; Undecaprenyl diphosphate; Nicotinamide; Nitrite; UMP; Nitrate; Nitric oxide; Uridine; Octanoate (n-C8:0); Phthiocerol dimycocerosate A (Mtb); (R)-Pantothenate; Propionate (n-C3:0); Putrescine.

Boundary reactions, extracellular space, both ways: Pyruvate; Sulfate; Urate; L-Tryptophan; L-Valine; Raffinose; Spermidine; Urea; D-Ribose; Salicin; Sulfur; Sucrose; Thiamin; Thymidine; Toluene; Trehalose; Tetradecenoate (n-C14:1); Uracil; Xanthine; D-Xylose.

Boundary reactions, cytosol, leaves the system: Bis-molybdopterin guanine dinucleotide; 4-hydroxy-5-methyl-3(2H)-furanone.